Thiamine biosynthesis in Sanguibacter keddieii DSM 10542

Genome GCF_000024925.1 (Actinomycetota); 3 of 11 orthologous groups present.

- ThiD, Hydroxymethylpyrimidine/phosphomethylpyrimidine kinase (COG0351; EC 2.7.1.49;EC 2.7.4.7): SKED_RS10500 (WP_012867128.1, 265 aa)
- ThiH, 2-iminoacetate synthase ThiH (COG1060; EC 4.1.99.19): SKED_RS06855 (WP_012866406.1, 811 aa)
- ThiL, Thiamine monophosphate kinase (COG0611; EC 2.7.4.16): SKED_RS05475 (WP_012866131.1, 332 aa)
Not found in this genome: ThiC (COG0422), ThiS (COG2104), ThiE (COG0352), ThiI (COG0301), ThiG (COG2022), ThiM (COG2145), ThiN (COG1564), ThiR (COG1992)
